Clusters of the STRING functional association network
Organism: Blastomyces silverae

Prolyl oligopeptidase family, and Peptidase M24B, X-Pro dipeptidase/aminopeptidase P, conserved site: EMPG_09332 (WD_REPEATS_REGION domain-containing protein); EMPG_16993 (Uncharacterized protein); EMPG_16533 (Xaa-Pro aminopeptidase); EMPG_14872 (Uncharacterized protein); EMPG_13414 (Uncharacterized protein)
Mixed, incl. RHO GTPases activate PKNs, and P21-Rho-binding domain: EMPG_10722 (Non-specific serine/threonine protein kinase); EMPG_10007 (Non-specific serine/threonine protein kinase); EMPG_16330 (Tyrosine 3-monooxygenase/tryptophan 5-monooxygenase activation protein); EMPG_15888 (14-3-3 family protein); EMPG_15947 (Protein-serine/threonine kinase); EMPG_17530 (3-phosphoinositide dependent protein kinase-1); EMPG_15443 (Uncharacterized protein); EMPG_16810 (Uncharacterized protein); EMPG_12587 (Uncharacterized protein); EMPG_11706 (Protein kinase domain-containing protein)
14-3-3 domain, and P21-Rho-binding domain: EMPG_10007 (Non-specific serine/threonine protein kinase); EMPG_16330 (Tyrosine 3-monooxygenase/tryptophan 5-monooxygenase activation protein); EMPG_15888 (14-3-3 family protein); EMPG_16810 (Uncharacterized protein); EMPG_12587 (Uncharacterized protein)
Nucleotide-sugar transmembrane transporter activity, and Sugar phosphate transporter domain: EMPG_16859 (TPT domain-containing protein); EMPG_10463 (Uncharacterized protein); EMPG_16241 (Uncharacterized protein); EMPG_17601 (Uncharacterized protein); EMPG_15497 (TPT domain-containing protein); EMPG_15118 (GDP-mannose transporter 1); EMPG_16256 (Uncharacterized protein); EMPG_14054 (Uncharacterized protein); EMPG_09697 (Uncharacterized protein); EMPG_13079 (Uncharacterized protein); EMPG_09379 (Uncharacterized protein)
Nucleotide-sugar transmembrane transporter activity: EMPG_15497 (TPT domain-containing protein); EMPG_15118 (GDP-mannose transporter 1); EMPG_16256 (Uncharacterized protein); EMPG_09697 (Uncharacterized protein); EMPG_09379 (Uncharacterized protein)
Mixed, incl. Eisosome assembly, and SUR7/PalI family: EMPG_10340 (Uncharacterized protein); EMPG_10536 (Uncharacterized protein); EMPG_16625 (MARVEL domain-containing protein); EMPG_12755 (Uncharacterized protein); EMPG_09243 (Yae1_N domain-containing protein)
Mixed, incl. Wybutosine metabolic process, and Protein repair: EMPG_10420 (tRNA(His) guanylyltransferase); EMPG_10425 (WD_REPEATS_REGION domain-containing protein); EMPG_17562 (JmjC domain-containing protein); EMPG_17567 (SAM_MT_TRM5_TYW2 domain-containing protein); EMPG_17433 (Uncharacterized protein); EMPG_16534 (Uncharacterized protein); EMPG_15258 (Uncharacterized protein); EMPG_14217 (Flavodoxin-like domain-containing protein); EMPG_13324 (Methyltransferase-like protein); EMPG_12725 (Uncharacterized protein); EMPG_12724 (SAM-dependent MTase TRM10-type domain-containing protein); EMPG_12192 (DNL-type domain-containing protein); EMPG_11834 (Protein-L-isoaspartate O-methyltransferase); EMPG_12164 (TYW3 domain-containing protein)
Mixed, incl. Guanylyltransferase activity, and ubiE/COQ5 methyltransferase family: EMPG_10420 (tRNA(His) guanylyltransferase); EMPG_10425 (WD_REPEATS_REGION domain-containing protein); EMPG_16534 (Uncharacterized protein); EMPG_15258 (Uncharacterized protein); EMPG_13324 (Methyltransferase-like protein); EMPG_12725 (Uncharacterized protein); EMPG_12724 (SAM-dependent MTase TRM10-type domain-containing protein); EMPG_12192 (DNL-type domain-containing protein)
Wybutosine metabolic process, and Protein repair: EMPG_17562 (JmjC domain-containing protein); EMPG_17567 (SAM_MT_TRM5_TYW2 domain-containing protein); EMPG_17433 (Uncharacterized protein); EMPG_14217 (Flavodoxin-like domain-containing protein); EMPG_11834 (Protein-L-isoaspartate O-methyltransferase); EMPG_12164 (TYW3 domain-containing protein)
Mostly uncharacterized, incl. Tautomerase/MIF superfamily, and Peptidase S1, PA clan, chymotrypsin-like fold: EMPG_10592 (N-acetyltransferase domain-containing protein); EMPG_10389 (Protein kinase domain-containing protein); EMPG_10506 (Uncharacterized protein); EMPG_17856 (Uncharacterized protein); EMPG_17288 (Serine protease); EMPG_16813 (F-box domain-containing protein); EMPG_10749 (Uncharacterized protein); EMPG_16065 (Uncharacterized protein); EMPG_15399 (Uncharacterized protein); EMPG_14663 (Uncharacterized protein); EMPG_14515 (C2 domain-containing protein); EMPG_16054 (Uncharacterized protein); EMPG_15915 (Protein kinase domain-containing protein); EMPG_09830 (DUF3844 domain-containing protein); EMPG_13180 (Uncharacterized protein); EMPG_14627 (Uncharacterized protein)
Mixed, incl. Peptidase S1, PA clan, chymotrypsin-like fold, and Signaling receptor binding: EMPG_10506 (Uncharacterized protein); EMPG_17288 (Serine protease); EMPG_16813 (F-box domain-containing protein); EMPG_15399 (Uncharacterized protein); EMPG_14663 (Uncharacterized protein); EMPG_16054 (Uncharacterized protein); EMPG_09830 (DUF3844 domain-containing protein)
Mixed, incl. Tautomerase/MIF superfamily, and Termination of RNA polymerase II transcription: EMPG_10592 (N-acetyltransferase domain-containing protein); EMPG_17856 (Uncharacterized protein); EMPG_15915 (Protein kinase domain-containing protein); EMPG_13180 (Uncharacterized protein); EMPG_14627 (Uncharacterized protein)
Mixed, incl. N-terminal protein acetyltransferase complex, and Acetyltransferase (GNAT) domain: EMPG_10045 (Uncharacterized protein); EMPG_17503 (N-acetyltransferase domain-containing protein); EMPG_17352 (Uncharacterized protein); EMPG_17566 (MFS domain-containing protein); EMPG_09953 (Uncharacterized protein); EMPG_16129 (Acetyltransferase); EMPG_17709 (Acetyltransferase); EMPG_15732 (Acetyltransferase); EMPG_17414 (N-acetyltransferase domain-containing protein); EMPG_17144 (WD_REPEATS_REGION domain-containing protein); EMPG_17045 (N-acetyltransferase domain-containing protein); EMPG_14730 (Uncharacterized protein); EMPG_14316 (ATPase); EMPG_09873 (N-acetyltransferase domain-containing protein); EMPG_13971 (Uncharacterized protein); EMPG_16247 (MFS domain-containing protein); EMPG_13394 (MFS domain-containing protein); EMPG_13448 (Uncharacterized protein); EMPG_12697 (N-acetyltransferase domain-containing protein); EMPG_12511 (ATPase); EMPG_12763 (Sm domain-containing protein); EMPG_11462 (Ribosomal-protein-alanine N-acetyltransferase); EMPG_11407 (MFS domain-containing protein); EMPG_12243 (Uncharacterized protein); EMPG_11924 (Uncharacterized protein)
N-terminal protein acetyltransferase complex, and Acetyltransferase (GNAT) domain: EMPG_10045 (Uncharacterized protein); EMPG_17352 (Uncharacterized protein); EMPG_09953 (Uncharacterized protein); EMPG_16129 (Acetyltransferase); EMPG_17709 (Acetyltransferase); EMPG_15732 (Acetyltransferase); EMPG_17414 (N-acetyltransferase domain-containing protein); EMPG_17045 (N-acetyltransferase domain-containing protein); EMPG_09873 (N-acetyltransferase domain-containing protein); EMPG_12697 (N-acetyltransferase domain-containing protein); EMPG_12763 (Sm domain-containing protein); EMPG_11462 (Ribosomal-protein-alanine N-acetyltransferase); EMPG_12243 (Uncharacterized protein)
N-terminal protein acetyltransferase complex, and peptide-serine-N-acetyltransferase activity: EMPG_17352 (Uncharacterized protein); EMPG_09953 (Uncharacterized protein); EMPG_16129 (Acetyltransferase); EMPG_17709 (Acetyltransferase); EMPG_15732 (Acetyltransferase); EMPG_12697 (N-acetyltransferase domain-containing protein); EMPG_12243 (Uncharacterized protein)
NatC complex, and Aspartate and asparagine metabolism: EMPG_10045 (Uncharacterized protein); EMPG_17045 (N-acetyltransferase domain-containing protein); EMPG_09873 (N-acetyltransferase domain-containing protein); EMPG_12763 (Sm domain-containing protein); EMPG_11462 (Ribosomal-protein-alanine N-acetyltransferase)
Mixed, incl. Acetyltransferase (GNAT) domain, and Early endosome membrane: EMPG_17503 (N-acetyltransferase domain-containing protein); EMPG_17144 (WD_REPEATS_REGION domain-containing protein); EMPG_14730 (Uncharacterized protein); EMPG_13971 (Uncharacterized protein); EMPG_13394 (MFS domain-containing protein); EMPG_11407 (MFS domain-containing protein); EMPG_11924 (Uncharacterized protein)
Mixed, incl. Monobactam biosynthesis, and POT family: EMPG_10695 (MFS domain-containing protein); EMPG_09342 (OPT family small oligopeptide transporter); EMPG_10867 (APH domain-containing protein); EMPG_09307 (MFS domain-containing protein); EMPG_10511 (POT family proton-dependent oligopeptide transporter); EMPG_10322 (Uncharacterized protein); EMPG_17769 (MFS domain-containing protein); EMPG_17246 (POT family proton-dependent oligopeptide transporter); EMPG_17232 (POT family proton-dependent oligopeptide transporter); EMPG_11138 (Transmembrane 9 superfamily member); EMPG_17218 (MFS domain-containing protein); EMPG_16921 (Uncharacterized protein); EMPG_09972 (Arf-GAP domain-containing protein); EMPG_16547 (MFS domain-containing protein); EMPG_16254 (Uncharacterized protein); EMPG_09955 (Uncharacterized protein); EMPG_17863 (MFS domain-containing protein); EMPG_16045 (Uncharacterized protein); EMPG_15566 (MFS domain-containing protein); EMPG_15449 (MFS domain-containing protein); EMPG_15516 (MFS domain-containing protein); EMPG_15707 (Uncharacterized protein); EMPG_17432 (Chloride channel protein); EMPG_15217 (MFS domain-containing protein); EMPG_15391 (Uncharacterized protein); EMPG_14956 (MFS domain-containing protein); EMPG_16877 (Chloride channel protein); EMPG_09919 (Uncharacterized protein); EMPG_14860 (MFS domain-containing protein); EMPG_14597 (Uncharacterized protein); EMPG_13805 (Transmembrane 9 superfamily member); EMPG_14047 (Uncharacterized protein); EMPG_09829 (RING-type domain-containing protein); EMPG_15376 (MFS domain-containing protein); EMPG_09676 (MFS domain-containing protein); EMPG_13287 (Chloride channel, other eukaryote); EMPG_12844 (Uncharacterized protein); EMPG_13220 (MFS domain-containing protein); EMPG_09637 (MFS domain-containing protein); EMPG_09505 (MFS domain-containing protein); EMPG_11991 (MFS domain-containing protein); EMPG_12123 (Arf-GAP domain-containing protein); EMPG_11436 (POT family proton-dependent oligopeptide transporter); EMPG_11242 (MFS domain-containing protein); EMPG_11988 (MFS domain-containing protein); EMPG_11914 (Uncharacterized protein); EMPG_11402 (MFS domain-containing protein)
Mixed, incl. Monobactam biosynthesis, and POT family: EMPG_10695 (MFS domain-containing protein); EMPG_09342 (OPT family small oligopeptide transporter); EMPG_10867 (APH domain-containing protein); EMPG_09307 (MFS domain-containing protein); EMPG_10511 (POT family proton-dependent oligopeptide transporter); EMPG_10322 (Uncharacterized protein); EMPG_17769 (MFS domain-containing protein); EMPG_17246 (POT family proton-dependent oligopeptide transporter); EMPG_17232 (POT family proton-dependent oligopeptide transporter); EMPG_11138 (Transmembrane 9 superfamily member); EMPG_16547 (MFS domain-containing protein); EMPG_09955 (Uncharacterized protein); EMPG_17863 (MFS domain-containing protein); EMPG_15566 (MFS domain-containing protein); EMPG_15449 (MFS domain-containing protein); EMPG_15516 (MFS domain-containing protein); EMPG_17432 (Chloride channel protein); EMPG_15217 (MFS domain-containing protein); EMPG_15391 (Uncharacterized protein); EMPG_14956 (MFS domain-containing protein); EMPG_16877 (Chloride channel protein); EMPG_14860 (MFS domain-containing protein); EMPG_13805 (Transmembrane 9 superfamily member); EMPG_14047 (Uncharacterized protein); EMPG_09829 (RING-type domain-containing protein); EMPG_15376 (MFS domain-containing protein); EMPG_09676 (MFS domain-containing protein); EMPG_13287 (Chloride channel, other eukaryote); EMPG_12844 (Uncharacterized protein); EMPG_13220 (MFS domain-containing protein); EMPG_09637 (MFS domain-containing protein); EMPG_09505 (MFS domain-containing protein); EMPG_11436 (POT family proton-dependent oligopeptide transporter); EMPG_11242 (MFS domain-containing protein); EMPG_11988 (MFS domain-containing protein); EMPG_11914 (Uncharacterized protein)
Monobactam biosynthesis, and POT family: EMPG_10695 (MFS domain-containing protein); EMPG_09342 (OPT family small oligopeptide transporter); EMPG_09307 (MFS domain-containing protein); EMPG_10511 (POT family proton-dependent oligopeptide transporter); EMPG_17769 (MFS domain-containing protein); EMPG_17246 (POT family proton-dependent oligopeptide transporter); EMPG_17232 (POT family proton-dependent oligopeptide transporter); EMPG_16547 (MFS domain-containing protein); EMPG_15566 (MFS domain-containing protein); EMPG_15449 (MFS domain-containing protein); EMPG_15516 (MFS domain-containing protein); EMPG_17432 (Chloride channel protein); EMPG_15217 (MFS domain-containing protein); EMPG_14956 (MFS domain-containing protein); EMPG_16877 (Chloride channel protein); EMPG_14860 (MFS domain-containing protein); EMPG_14047 (Uncharacterized protein); EMPG_09829 (RING-type domain-containing protein); EMPG_09676 (MFS domain-containing protein); EMPG_13287 (Chloride channel, other eukaryote); EMPG_13220 (MFS domain-containing protein); EMPG_09637 (MFS domain-containing protein); EMPG_09505 (MFS domain-containing protein); EMPG_11436 (POT family proton-dependent oligopeptide transporter); EMPG_11242 (MFS domain-containing protein); EMPG_11988 (MFS domain-containing protein)
Mixed, incl. Monobactam biosynthesis, and POT family: EMPG_10695 (MFS domain-containing protein); EMPG_09342 (OPT family small oligopeptide transporter); EMPG_10511 (POT family proton-dependent oligopeptide transporter); EMPG_17769 (MFS domain-containing protein); EMPG_17246 (POT family proton-dependent oligopeptide transporter); EMPG_17232 (POT family proton-dependent oligopeptide transporter); EMPG_16547 (MFS domain-containing protein); EMPG_15566 (MFS domain-containing protein); EMPG_15449 (MFS domain-containing protein); EMPG_17432 (Chloride channel protein); EMPG_15217 (MFS domain-containing protein); EMPG_14956 (MFS domain-containing protein); EMPG_16877 (Chloride channel protein); EMPG_14047 (Uncharacterized protein); EMPG_09829 (RING-type domain-containing protein); EMPG_09676 (MFS domain-containing protein); EMPG_13287 (Chloride channel, other eukaryote); EMPG_13220 (MFS domain-containing protein); EMPG_09637 (MFS domain-containing protein); EMPG_11436 (POT family proton-dependent oligopeptide transporter); EMPG_11988 (MFS domain-containing protein)
Monobactam biosynthesis, and Uncharacterised MFS-type transporter YbfB: EMPG_10695 (MFS domain-containing protein); EMPG_17769 (MFS domain-containing protein); EMPG_17232 (POT family proton-dependent oligopeptide transporter); EMPG_16547 (MFS domain-containing protein); EMPG_15566 (MFS domain-containing protein); EMPG_15449 (MFS domain-containing protein); EMPG_15217 (MFS domain-containing protein); EMPG_14956 (MFS domain-containing protein); EMPG_09676 (MFS domain-containing protein); EMPG_13220 (MFS domain-containing protein); EMPG_09637 (MFS domain-containing protein); EMPG_11988 (MFS domain-containing protein)
Monobactam biosynthesis, and Uncharacterised MFS-type transporter YbfB: EMPG_10695 (MFS domain-containing protein); EMPG_17232 (POT family proton-dependent oligopeptide transporter); EMPG_16547 (MFS domain-containing protein); EMPG_15449 (MFS domain-containing protein); EMPG_14956 (MFS domain-containing protein); EMPG_13220 (MFS domain-containing protein); EMPG_09637 (MFS domain-containing protein)
Cell wall integrity MAPK cascade, and Osmosensor activity: EMPG_15557 (Protein kinase domain-containing protein); EMPG_17200 (Mitogen-activated protein kinase kinase); EMPG_12874 (Mitogen-activated protein kinase kinase); EMPG_12078 (Mitogen-activated protein kinase kinase kinase); EMPG_11925 (SHO1 osmosensor); EMPG_11612 (Mitogen-activated protein kinase)
Chloride channel, core, and POT family: EMPG_09342 (OPT family small oligopeptide transporter); EMPG_17246 (POT family proton-dependent oligopeptide transporter); EMPG_17432 (Chloride channel protein); EMPG_16877 (Chloride channel protein); EMPG_09829 (RING-type domain-containing protein); EMPG_13287 (Chloride channel, other eukaryote); EMPG_11436 (POT family proton-dependent oligopeptide transporter)
Nonaspanin (TM9SF), and Spermine/spermidine synthase domain: EMPG_11138 (Transmembrane 9 superfamily member); EMPG_09955 (Uncharacterized protein); EMPG_13805 (Transmembrane 9 superfamily member); EMPG_12844 (Uncharacterized protein); EMPG_11914 (Uncharacterized protein)
Mixed, incl. ArfGAP domain superfamily, and Gti1/Pac2 family: EMPG_17218 (MFS domain-containing protein); EMPG_16921 (Uncharacterized protein); EMPG_09972 (Arf-GAP domain-containing protein); EMPG_16254 (Uncharacterized protein); EMPG_16045 (Uncharacterized protein); EMPG_15707 (Uncharacterized protein); EMPG_09919 (Uncharacterized protein); EMPG_14597 (Uncharacterized protein); EMPG_11991 (MFS domain-containing protein); EMPG_12123 (Arf-GAP domain-containing protein); EMPG_11402 (MFS domain-containing protein)
ArfGAP domain superfamily, and VASt domain: EMPG_09972 (Arf-GAP domain-containing protein); EMPG_16254 (Uncharacterized protein); EMPG_16045 (Uncharacterized protein); EMPG_15707 (Uncharacterized protein); EMPG_12123 (Arf-GAP domain-containing protein)
Mixed, incl. Ribonuclease T2-like, and Uracil/uridine/allantoin permease: EMPG_10529 (OHCU_decarbox domain-containing protein); EMPG_10459 (Uncharacterized protein); EMPG_17760 (Endo-1,3(4)-beta-glucanase); EMPG_17009 (NCS1 family nucleobase:cation symporter-1); EMPG_16595 (Erf4 domain-containing protein); EMPG_09268 (GTP cyclohydrolase II); EMPG_15576 (Uncharacterized protein); EMPG_15330 (Urate oxidase); EMPG_15262 (5-hydroxyisourate hydrolase); EMPG_13798 (J domain-containing protein); EMPG_09625 (Uncharacterized protein); EMPG_13386 (Uncharacterized protein); EMPG_11453 (Ribonuclease T2 family protein); EMPG_11589 (Murein transglycosylase)
Mixed, incl. Uracil/uridine/allantoin permease, and Pyrimidine nucleotide transmembrane transporter activity: EMPG_10529 (OHCU_decarbox domain-containing protein); EMPG_16595 (Erf4 domain-containing protein); EMPG_15330 (Urate oxidase); EMPG_15262 (5-hydroxyisourate hydrolase); EMPG_13386 (Uncharacterized protein)
Protein of unknown function DUF1688, and GTP cyclohydrolase II: EMPG_10459 (Uncharacterized protein); EMPG_17760 (Endo-1,3(4)-beta-glucanase); EMPG_09268 (GTP cyclohydrolase II); EMPG_09625 (Uncharacterized protein); EMPG_11589 (Murein transglycosylase)
Mostly uncharacterized, incl. Copper fist DNA-binding domain, and GTPase activator complex: EMPG_10959 (Uncharacterized protein); EMPG_10088 (FNIP_N domain-containing protein); EMPG_17318 (CENP-H domain-containing protein); EMPG_17005 (Copper-fist domain-containing protein); EMPG_10730 (Uncharacterized protein); EMPG_16209 (Btz domain-containing protein); EMPG_14964 (Uncharacterized protein); EMPG_14444 (Uncharacterized protein); EMPG_13785 (Uncharacterized protein); EMPG_15319 (Uncharacterized protein); EMPG_12947 (Uncharacterized protein); EMPG_13033 (Uncharacterized protein); EMPG_14459 (Uncharacterized protein); EMPG_12455 (Uncharacterized protein); EMPG_13940 (Uncharacterized protein); EMPG_11351 (Uncharacterized protein)
Mixed, incl. GTPase activator complex, and Mis6-Sim4 complex: EMPG_10088 (FNIP_N domain-containing protein); EMPG_17318 (CENP-H domain-containing protein); EMPG_10730 (Uncharacterized protein); EMPG_16209 (Btz domain-containing protein); EMPG_14444 (Uncharacterized protein); EMPG_13785 (Uncharacterized protein); EMPG_15319 (Uncharacterized protein); EMPG_13033 (Uncharacterized protein); EMPG_13940 (Uncharacterized protein); EMPG_11351 (Uncharacterized protein)
Mixed, incl. Mis6-Sim4 complex, and Protein secretion: EMPG_17318 (CENP-H domain-containing protein); EMPG_14444 (Uncharacterized protein); EMPG_15319 (Uncharacterized protein); EMPG_13940 (Uncharacterized protein); EMPG_11351 (Uncharacterized protein)
Mixed, incl. Protein arginylation, and MASTL Facilitates Mitotic Progression: EMPG_10460 (MFS domain-containing protein); EMPG_10220 (Uncharacterized protein); EMPG_15778 (C2H2-type domain-containing protein); EMPG_10049 (Arginine-tRNA-protein transferase); EMPG_17341 (Uncharacterized protein); EMPG_17275 (Uncharacterized protein); EMPG_14294 (Uncharacterized protein); EMPG_15746 (mRNA stability protein); EMPG_13601 (Uncharacterized protein); EMPG_15511 (Uncharacterized protein); EMPG_12608 (PDCD2_C domain-containing protein); EMPG_09463 (Cell division cycle protein 123)
Mixed, incl. Protein arginylation, and MASTL Facilitates Mitotic Progression: EMPG_10460 (MFS domain-containing protein); EMPG_10049 (Arginine-tRNA-protein transferase); EMPG_17341 (Uncharacterized protein); EMPG_14294 (Uncharacterized protein); EMPG_15746 (mRNA stability protein); EMPG_12608 (PDCD2_C domain-containing protein)
Mixed, incl. Small GTPase mediated signal transduction, and Rho GTPase activation protein: EMPG_11180 (GTP-binding protein rhoC); EMPG_10560 (Uncharacterized protein); EMPG_09293 (Protein kinase domain-containing protein); EMPG_17665 (Rho-like protein rac1A); EMPG_16903 (Uncharacterized protein); EMPG_10893 (Uncharacterized protein); EMPG_16646 (Uncharacterized protein); EMPG_10663 (Uncharacterized protein); EMPG_16301 (Uncharacterized protein); EMPG_16078 (GTP-binding protein rhoA); EMPG_15697 (C2 domain-containing protein); EMPG_15151 (Uncharacterized protein); EMPG_17074 (Cytokinesis protein); EMPG_15088 (Bud emergence protein 1); EMPG_09923 (Uncharacterized protein); EMPG_14620 (DH domain-containing protein); EMPG_14330 (IQ domain-containing protein containing GTPase activating protein); EMPG_14502 (Uncharacterized protein); EMPG_14208 (Uncharacterized protein); EMPG_09877 (Uncharacterized protein); EMPG_09765 (Uncharacterized protein); EMPG_13646 (Uncharacterized protein); EMPG_13568 (Uncharacterized protein); EMPG_09733 (GTP-binding protein rho2); EMPG_12926 (Uncharacterized protein); EMPG_12842 (Cell division control protein 42); EMPG_14364 (Ras-GAP domain-containing protein); EMPG_12463 (Uncharacterized protein); EMPG_13955 (Rho-GAP domain-containing protein); EMPG_11955 (Rho family, other); EMPG_09500 (Uncharacterized protein); EMPG_12049 (Bud emergence protein 1); EMPG_11693 (WAPL domain-containing protein); EMPG_11905 (Uncharacterized protein); EMPG_09766 (Protein kinase domain-containing protein); EMPG_11468 (Uncharacterized protein); EMPG_09381 (ELMO domain-containing protein); EMPG_11443 (Uncharacterized protein); EMPG_12974 (RalA-binding protein 1); EMPG_12253 (Uncharacterized protein)
Mixed, incl. RNA acetylation, and Neutral amino acid transmembrane transporter activity: EMPG_10735 (Uncharacterized protein); EMPG_15018 (Mitochondrial glycine transporter); EMPG_14694 (MFS domain-containing protein); EMPG_12211 (THUMP domain-containing protein); EMPG_09736 (RING-CH-type domain-containing protein)
Mixed, incl. Small GTPase mediated signal transduction, and Rho GTPase activation protein: EMPG_11180 (GTP-binding protein rhoC); EMPG_10560 (Uncharacterized protein); EMPG_09293 (Protein kinase domain-containing protein); EMPG_17665 (Rho-like protein rac1A); EMPG_16903 (Uncharacterized protein); EMPG_10893 (Uncharacterized protein); EMPG_16646 (Uncharacterized protein); EMPG_10663 (Uncharacterized protein); EMPG_16301 (Uncharacterized protein); EMPG_16078 (GTP-binding protein rhoA); EMPG_15151 (Uncharacterized protein); EMPG_17074 (Cytokinesis protein); EMPG_15088 (Bud emergence protein 1); EMPG_14620 (DH domain-containing protein); EMPG_14330 (IQ domain-containing protein containing GTPase activating protein); EMPG_14502 (Uncharacterized protein); EMPG_14208 (Uncharacterized protein); EMPG_09877 (Uncharacterized protein); EMPG_09765 (Uncharacterized protein); EMPG_13646 (Uncharacterized protein); EMPG_13568 (Uncharacterized protein); EMPG_09733 (GTP-binding protein rho2); EMPG_12926 (Uncharacterized protein); EMPG_12842 (Cell division control protein 42); EMPG_12463 (Uncharacterized protein); EMPG_13955 (Rho-GAP domain-containing protein); EMPG_11955 (Rho family, other); EMPG_09500 (Uncharacterized protein); EMPG_12049 (Bud emergence protein 1); EMPG_11693 (WAPL domain-containing protein); EMPG_11905 (Uncharacterized protein); EMPG_09766 (Protein kinase domain-containing protein); EMPG_11468 (Uncharacterized protein); EMPG_12974 (RalA-binding protein 1); EMPG_12253 (Uncharacterized protein)
